Organism: Chenopodium quinoa
Source: MapMan bin assignment (MapMan store resource 546)

Genes assigned to this bin (2):
- aur62008158-ra
- aur62028738-ra

MapMan bin: Chromatin organisation > post-translational histone modification > histone acetylation > HD1-type histone deacetylase family > class-I histone deacetylase activities > HHP1-HDA6 histone deacetylation complex > deacetylase component (HDA6)
Identifier: 12.3.2.3.1.3.2
Parent bin: Chromatin organisation > post-translational histone modification > histone acetylation > HD1-type histone deacetylase family > class-I histone deacetylase activities > HHP1-HDA6 histone deacetylation complex
